Organism: Sediminitomix flava. Proteins placed by automatic annotation (unreviewed entries).

Sub-pathway: pyridoxal 5'-phosphate from pyridoxine 5'-phosphate
Step 1 of 1: pyridoxal 5'-phosphate synthase (EC 1.4.3.5). Genes: pdxH (BC781_101611, A0A315ZFI0)
  pyridoxine 5'-phosphate + O2 = pyridoxal 5'-phosphate + H2O2 [RHEA:15149]
  pyridoxamine 5'-phosphate + O2 + H2O = pyridoxal 5'-phosphate + H2O2 + NH4(+) [RHEA:15817]

Pathway: pyridoxal 5'-phosphate salvage (cofactor metabolism) in Sediminitomix flava.
